Organism: Hathewaya histolytica NCTC503, genome GCF_901482605.1 (Clostridia); 8 of 12 orthologous groups of one pathway present.

- MetL1, Aspartate kinase (COG0527; EC 2.7.2.4): FGL08_RS06840 (WP_138210072.1, 394 aa)
- Asd, Aspartate-semialdehyde dehydrogenase (COG0136; EC 1.2.1.11): FGL08_RS09830 (WP_138210622.1, 331 aa)
- DapA, 4-hydroxy-tetrahydrodipicolinate synthase (COG0329; EC 4.3.3.7): FGL08_RS09835 (WP_138210623.1, 293 aa)
- DapB, 4-hydroxy-tetrahydrodipicolinate reductase (COG0289; EC 1.17.1.8): FGL08_RS09840 (WP_138210624.1, 250 aa)
- DapD, Tetrahydrodipicolinate N-succinyltransferase (COG2171; EC 2.3.1.117): FGL08_RS09855 (WP_138210627.1, 235 aa)
- AbgB, N-acetyldiaminopimelate deacetylase (COG1473; EC 3.5.1.47): FGL08_RS00580 (WP_138208964.1, 438 aa), FGL08_RS00925 (WP_138209016.1, 387 aa), FGL08_RS04985 (WP_138209729.1, 387 aa)
- DapF, Diaminopimelate epimerase (COG0253; EC 5.1.1.7): FGL08_RS05675 (WP_138211279.1, 272 aa)
- ARO8, 2-aminoadipate aminotransferase (COG1167; EC 2.6.1.39): FGL08_RS06665 (WP_138210040.1, 390 aa), FGL08_RS09485 (WP_138210557.1, 466 aa)
Not found in this genome: LysA (COG0019), LysX (COG0189), Lys2b (COG3320), Saccharopine reductase (COG1748)

Pathway or system: Lysine biosynthesis.
